Lipoate biosynthesis in Petrocella atlantisensis

Genome GCF_900538275.1 (Clostridia); 2 of 3 orthologous groups present.

- LipA, Lipoate synthase (COG0320; EC 2.8.1.8): PATL70BA_RS11295 (WP_125138475.1, 284 aa), PATL70BA_RS14815 (WP_125138107.1, 292 aa)
  [[Fe-S] cluster scaffold protein carrying a second [4Fe-4S](2+) cluster] + N(6)-octanoyl-L-lysyl-[protein] + 2 oxidized [2Fe-2S]-[ferredoxin] + 2 S-adenosyl-L-methionine + 4 H(+) = [[Fe-S] cluster scaffold protein] + N(6)-[(R)-dihydrolipoyl]-L-lysyl-[protein] + 4 Fe(3+) + 2 hydrogen sulfide + 2 5'-deoxyadenosine + 2 L-methionine + 2 reduced [2Fe-2S]-[ferredoxin]
- LipB, Lipoate-protein ligase B (COG0321; EC 2.3.1.181): PATL70BA_RS11290 (WP_125137452.1, 244 aa)
  octanoyl-[ACP] + L-lysyl-[protein] = N(6)-octanoyl-L-lysyl-[protein] + holo-[ACP] + H(+)
Not found in this genome: LplA (COG0095)
